# Redox homeostasis > thiol-based redox regulation > methionine sulfoxide reductase activities > methionine R-enantiomer sulfoxide reductase (MsrB)

Organism: Oryza sativa ssp. japonica
Source: MapMan bin assignment (PLAZA 5.0)

Genes assigned to this bin (3):
- LOC4332888 (peptide methionine sulfoxide reductase B5-like)
- LOC4341018 (peptide methionine sulfoxide reductase B1, chloroplastic-like)
- LOC4338744 (peptide methionine sulfoxide reductase B3, chloroplastic-like)

Identifier: 10.4.4.2
Parent bin: Redox homeostasis > thiol-based redox regulation > methionine sulfoxide reductase activities
